EMBL GEMs Lactobacillus kimchicus JCM 15530: PHAs Metabolism
Organism: Lactobacillus kimchicus JCM 15530
4 reactions.
The model file names no subsystems; reactions are grouped by the subsystem or pathway that their identifiers have in BiGG, VMH, KEGG or MetaCyc, so a group may be only a fragment of its pathway.

1. 3 Hydroxyacyl ACPCoA Transacylase (3HAACOAT140)
   (R)-3-Hydroxytetradecanoyl-[acyl-carrier protein] + CoA <=> Acyl carrier protein + (R)-3-hydroxytetradecanoyl-coa  (cytosol)

2. 3 Hydroxyacyl ACPCoA Transacylase (3HAACOAT60)
   (R)-3-Hydroxyhexanoyl-[acyl-carrier protein] + CoA <=> Acyl carrier protein + (R)-Hydroxyhexanoyl-CoA  (cytosol)

3. 3R  3 Hydroxyacyl CoANADP oxidoreductase (RHACOAR60), EC 1.1.1.36
   3-Oxohexanoyl-CoA + H+ + NADPH <=> NADP+ + (R)-Hydroxyhexanoyl-CoA  (cytosol)

4. 3R  3 Hydroxyacyl CoANADP oxidoreductase (RHACOAR140), EC 1.1.1.36
   3-Oxotetradecanoyl-CoA + H+ + NADPH <=> NADP+ + (R)-3-hydroxytetradecanoyl-coa  (cytosol)